sucrose degradation I

Organism: Zea mays
Source: MaizeCyc Gramene table (computationally predicted pathway/genome database)

Identifier: SUCUTIL-PWY
Pathway class: Sucrose Degradation
Evidence in the reference record: computational

Reactions in order:
1. an [HPr protein]-Nπ-phospho-L-histidine [in] + sucrose [out] => an [HPr]-L-histidine [in] + sucrose 6G-phosphate [in] (EC 2.7.1.211; SUCROSEPHOSPHO-RXN)
   no enzyme is linked to this step in the database
2. sucrose 6G-phosphate + H2O => β-D-glucose 6-phosphate + β-D-fructofuranose (EC 3.2.1; 3.2.1.26-RXN)
   enzyme: Beta-fructofuranosidase, encoded by GBWI-75100, GBWI-77457, GBWI-78920, GBWI-54951, GBWI-72176, GBWI-67308, GBWI-77459, GBWI-83520, GBWI-70473, GBWI-49984, GBWI-77460, GBWI-49983, GBWI-74256, GBWI-67267, GBWI-79678
   enzyme: Sucrose:sucrose fructosyltransferase, encoded by GBWI-73003, GBWI-65974, GBWI-78173
   enzyme: Lysozyme, encoded by GBWI-71143
3. β-D-fructofuranose + ATP => H+ + β-D-fructofuranose 6-phosphate + ADP (EC 2.7.1.4; FRUCTOKINASE-RXN)
   enzyme: Hexokinase, encoded by GBWI-63110, GBWI-63868, GBWI-75216, GBWI-76386, GBWI-76310, GBWI-56978
   enzyme: Ribokinase, encoded by GBWI-57192, GBWI-51191, GBWI-61019, GBWI-82607, GBWI-86759, GBWI-75765, GBWI-75522
   enzyme: Glucokinase, encoded by GBWI-56135

Genes (33): GBWI-75100, GBWI-77457, GBWI-78920, GBWI-73003, GBWI-54951, GBWI-72176, GBWI-65974, GBWI-67308, GBWI-77459, GBWI-83520, GBWI-70473, GBWI-78173, GBWI-49984, GBWI-77460, GBWI-49983, GBWI-71143, GBWI-74256, GBWI-67267, GBWI-79678, GBWI-63110, GBWI-57192, GBWI-63868, GBWI-51191, GBWI-61019, GBWI-56135, GBWI-75216, GBWI-76386, GBWI-82607, GBWI-76310, GBWI-86759, GBWI-75765, GBWI-56978, GBWI-75522
